Malonyl-CoA biosynthesis in Postia placenta MAD-698-R-SB12

Class: Lipid metabolism. Proteins placed by automatic annotation (unreviewed entries).

Sub-pathway: malonyl-CoA from acetyl-CoA
Step 1 of 1: biotin carboxylase (EC 6.3.4.14); acetyl-CoA carboxylase (EC 6.4.1.2). Genes: POSPLADRAFT_1179536 (A0A1X6N5N5)
  N(6)-biotinyl-L-lysyl-[protein] + hydrogencarbonate + ATP = N(6)-carboxybiotinyl-L-lysyl-[protein] + ADP + phosphate + H(+) [RHEA:13501]
  hydrogencarbonate + acetyl-CoA + ATP = malonyl-CoA + ADP + phosphate + H(+) [RHEA:11308]
